Organism: Propionibacterium australiense. Proteins placed by automatic annotation (unreviewed entries).

Member: trehalose-phosphatase (EC 3.1.3.12). Genes: PROPAUS_2327 (A0A383S9C3)
  alpha,alpha-trehalose 6-phosphate + H2O = alpha,alpha-trehalose + phosphate [RHEA:23420]

Pathway: trehalose biosynthesis (glycan biosynthesis) in Propionibacterium australiense.
